Organism: Martelella alba. Proteins placed by automatic annotation (unreviewed entries).

Other members. Genes: FJU08_19730 (A0A506U2H5)

Pathway: alginate biosynthesis (glycan biosynthesis) in Martelella alba.
